Heme A biosynthesis in Domibacillus iocasae

Class: Porphyrin-containing compound metabolism. Proteins placed by automatic annotation (unreviewed entries).

Sub-pathway: heme A from heme O
Step 1 of 1: heme a synthase (EC 1.17.99.9). Genes: ctaA (BA724_11540, A0A1E7DLR9)
  Fe(II)-heme o + 2 A + H2O = Fe(II)-heme a + 2 AH2 [RHEA:63388]
